palmitoleate biosynthesis II (plants and bacteria)

Organism: Zea mays Ms71
Source: MaizeGDB_E2P2_Ms71 E2P2 pathway table (computationally predicted pathway/genome database)

Reactions in order:
1. a palmitoyl-[acp] + 2 reduced ferredoxin [iron-sulfur] cluster + dioxygen + 2 H+ => a palmitoleoyl-[acp] + 2 oxidized ferredoxin [iron-sulfur] cluster + 2 H2O (EC 1.14.19.2; RXN-8389)
   enzyme: stearoyl-[acyl-carrier-protein] 9-desaturase, encoded by Zm00035ab025850, Zm00035ab027210, Zm00035ab059750, Zm00035ab088350, Zm00035ab147730, Zm00035ab186350, Zm00035ab232900, Zm00035ab283210, Zm00035ab330930, Zm00035ab368240, Zm00035ab378220, Zm00035ab379840, Zm00035ab429440, Zm00035ab437420
2. a palmitoleoyl-[acp] + H2O => palmitoleate + a soluble [acyl-carrier protein] + H+ (EC 3.1.2.14; RXN-9550; location: periplasm (sensu Gram-negative Bacteria), cytosol)
   enzyme: oleoyl-[acyl-carrier-protein] hydrolase, encoded by Zm00035ab097390, Zm00035ab105000, Zm00035ab280710, Zm00035ab287550, Zm00035ab313130, Zm00035ab330750, Zm00035ab391450, Zm00035ab400120, Zm00035ab450510

Genes (23): Zm00035ab025850, Zm00035ab027210, Zm00035ab059750, Zm00035ab088350, Zm00035ab147730, Zm00035ab186350, Zm00035ab232900, Zm00035ab283210, Zm00035ab330930, Zm00035ab368240, Zm00035ab378220, Zm00035ab379840, Zm00035ab429440, Zm00035ab437420, Zm00035ab097390, Zm00035ab105000, Zm00035ab280710, Zm00035ab287550, Zm00035ab313130, Zm00035ab330750, Zm00035ab391450, Zm00035ab400120, Zm00035ab450510

Identifier: PWY-5366
Synonyms: palmitoleic acid biosynthesis
Pathway class: Palmitoleate Biosynthesis
Linked pathways: a palmitoyl-[acp] -> palmitate biosynthesis II (bacteria and plants)
Evidence in the reference record: experimental
References: PMID 1455229

Summary (from the reference record of this pathway):
Oleic acid (18:1Δ9) is the most commonly found mono-unsaturated fatty acids in plant oils. However a number of novel mono-unsaturated fatty acid species are naturally accumulated in some plants. Palmitoleic acid (16:1Δ9) composes from 10% to 65% of the seed oil of several species. Palmitoleic acid is derived from 16:0-ACP by an acyl-ACP delta9 desaturase found in milkweed.
